Organism: Fervidobacterium gondwanense DSM 13020. Proteins placed by automatic annotation (unreviewed entries).

Sub-pathway: S-adenosylmethioninamine from S-adenosyl-L-methionine
Step 1 of 1: adenosylmethionine decarboxylase (EC 4.1.1.50). Genes: speH (SAMN02745226_01337, A0A1M7SWU7)
  S-adenosyl-L-methionine + H(+) = S-adenosyl 3-(methylsulfanyl)propylamine + CO2 [RHEA:15981]

Pathway: S-adenosylmethioninamine biosynthesis (amine and polyamine biosynthesis) in Fervidobacterium gondwanense DSM 13020.
